A KEGG organism pathway
Organism: Trichoderma atroviride (Eukaryotes > Fungi > Ascomycetes > Sordariomycetes)
The steps and any description are KEGG's general ones. This genome's genes are matched to them by orthology.

Reaction sequence 1:
1) Palmitoyl-CoA => trans-Hexadec-2-enoyl-CoA. Palmitoyl-CoA + FAD <=> trans-Hexadec-2-enoyl-CoA + FADH2 (R01279, EC 1.3.8.7). Catalysed by acyl-CoA dehydrogenase: TrAtP1_008216 (25777436).
2) trans-Hexadec-2-enoyl-CoA <=> (S)-3-Hydroxyhexadecanoyl-CoA. (S)-3-Hydroxyhexadecanoyl-CoA <=> trans-Hexadec-2-enoyl-CoA + H2O (R04738, EC 4.2.1.17). Catalysed by enoyl-CoA hydratase: TrAtP1_013019 (25781403), TrAtP1_004563 (25782126).
3) (S)-3-Hydroxyhexadecanoyl-CoA <=> 3-Oxopalmitoyl-CoA. (S)-3-Hydroxyhexadecanoyl-CoA + NAD+ <=> 3-Oxopalmitoyl-CoA + NADH + H+ (R04737, EC 1.1.1.35). Catalysed by 3-hydroxyacyl-CoA dehydrogenase: TrAtP1_005426 (25785540).
4) 3-Oxopalmitoyl-CoA <=> Tetradecanoyl-CoA + Acetyl-CoA. Tetradecanoyl-CoA + Acetyl-CoA <=> CoA + 3-Oxopalmitoyl-CoA (R03991, EC 2.3.1.16). Catalysed by acetyl-CoA acyltransferase 1: TrAtP1_007706 (25775374), TrAtP1_008485 (25777982), TrAtP1_003022 (25781464).
5) Tetradecanoyl-CoA => trans-Tetradec-2-enoyl-CoA. Tetradecanoyl-CoA + FAD <=> trans-Tetradec-2-enoyl-CoA + FADH2 (R03990, EC 1.3.8.7). Catalysed by acyl-CoA dehydrogenase: TrAtP1_008216.
6) trans-Tetradec-2-enoyl-CoA <=> (S)-3-Hydroxytetradecanoyl-CoA. (S)-3-Hydroxytetradecanoyl-CoA <=> trans-Tetradec-2-enoyl-CoA + H2O (R04740, EC 4.2.1.17). Catalysed by enoyl-CoA hydratase: TrAtP1_013019, TrAtP1_004563.
7) (S)-3-Hydroxytetradecanoyl-CoA <=> 3-Oxotetradecanoyl-CoA. (S)-3-Hydroxytetradecanoyl-CoA + NAD+ <=> 3-Oxotetradecanoyl-CoA + NADH (R04739, EC 1.1.1.35). Catalysed by 3-hydroxyacyl-CoA dehydrogenase: TrAtP1_005426.
8) 3-Oxotetradecanoyl-CoA <=> Lauroyl-CoA + Acetyl-CoA. Lauroyl-CoA + Acetyl-CoA <=> CoA + 3-Oxotetradecanoyl-CoA (R03858, EC 2.3.1.16). Catalysed by acetyl-CoA acyltransferase 1: TrAtP1_007706, TrAtP1_008485, TrAtP1_003022.
9) Lauroyl-CoA => 2-trans-Dodecenoyl-CoA. Lauroyl-CoA + FAD <=> 2-trans-Dodecenoyl-CoA + FADH2 (R03857, EC 1.3.8.7). Catalysed by acyl-CoA dehydrogenase: TrAtP1_008216.
10) 2-trans-Dodecenoyl-CoA <=> (S)-3-Hydroxydodecanoyl-CoA. (S)-3-Hydroxydodecanoyl-CoA <=> 2-trans-Dodecenoyl-CoA + H2O (R04170, EC 4.2.1.17). Catalysed by enoyl-CoA hydratase: TrAtP1_013019, TrAtP1_004563.
11) (S)-3-Hydroxydodecanoyl-CoA <=> 3-Oxododecanoyl-CoA. (S)-3-Hydroxydodecanoyl-CoA + NAD+ <=> 3-Oxododecanoyl-CoA + NADH + H+ (R04741, EC 1.1.1.35). Catalysed by 3-hydroxyacyl-CoA dehydrogenase: TrAtP1_005426.
12) 3-Oxododecanoyl-CoA <=> Decanoyl-CoA + Acetyl-CoA. Decanoyl-CoA + Acetyl-CoA <=> CoA + 3-Oxododecanoyl-CoA (R04742, EC 2.3.1.16). Catalysed by acetyl-CoA acyltransferase 1: TrAtP1_007706, TrAtP1_008485, TrAtP1_003022.
13) Decanoyl-CoA => trans-Dec-2-enoyl-CoA. Decanoyl-CoA + FAD <=> trans-Dec-2-enoyl-CoA + FADH2 (R04754, EC 1.3.8.7). Catalysed by acyl-CoA dehydrogenase: TrAtP1_008216.
14) trans-Dec-2-enoyl-CoA <=> (S)-Hydroxydecanoyl-CoA. (S)-Hydroxydecanoyl-CoA <=> trans-Dec-2-enoyl-CoA + H2O (R04744, EC 4.2.1.17). Catalysed by enoyl-CoA hydratase: TrAtP1_013019, TrAtP1_004563.
15) (S)-Hydroxydecanoyl-CoA <=> 3-Oxodecanoyl-CoA. (S)-Hydroxydecanoyl-CoA + NAD+ <=> 3-Oxodecanoyl-CoA + NADH + H+ (R04743, EC 1.1.1.35). Catalysed by 3-hydroxyacyl-CoA dehydrogenase: TrAtP1_005426.
16) 3-Oxodecanoyl-CoA <=> Octanoyl-CoA + Acetyl-CoA. Octanoyl-CoA + Acetyl-CoA <=> CoA + 3-Oxodecanoyl-CoA (R03778, EC 2.3.1.16). Catalysed by acetyl-CoA acyltransferase 1: TrAtP1_007706, TrAtP1_008485, TrAtP1_003022.
17) Octanoyl-CoA => trans-Oct-2-enoyl-CoA. Octanoyl-CoA + FAD <=> trans-Oct-2-enoyl-CoA + FADH2 (R03777, EC 1.3.8.7). Catalysed by acyl-CoA dehydrogenase: TrAtP1_008216.
18) trans-Oct-2-enoyl-CoA <=> (S)-3-Hydroxyoctanoyl-CoA. (S)-3-Hydroxyoctanoyl-CoA <=> trans-Oct-2-enoyl-CoA + H2O (R04746, EC 4.2.1.17). Catalysed by enoyl-CoA hydratase: TrAtP1_013019, TrAtP1_004563.
19) (S)-3-Hydroxyoctanoyl-CoA <=> 3-Oxooctanoyl-CoA. (S)-3-Hydroxyoctanoyl-CoA + NAD+ <=> 3-Oxooctanoyl-CoA + NADH + H+ (R04745, EC 1.1.1.35). Catalysed by 3-hydroxyacyl-CoA dehydrogenase: TrAtP1_005426.
20) 3-Oxooctanoyl-CoA <=> Hexanoyl-CoA + Acetyl-CoA. Hexanoyl-CoA + Acetyl-CoA <=> CoA + 3-Oxooctanoyl-CoA (R04747, EC 2.3.1.16). Catalysed by acetyl-CoA acyltransferase 1: TrAtP1_007706, TrAtP1_008485, TrAtP1_003022.
21) Hexanoyl-CoA => trans-Hex-2-enoyl-CoA. Hexanoyl-CoA + FAD <=> trans-Hex-2-enoyl-CoA + FADH2 (R04751, EC 1.3.8.5, 1.3.8.7). Catalysed by acyl-CoA dehydrogenase: TrAtP1_008216; short-chain 2-methylacyl-CoA dehydrogenase: TrAtP1_007386 (25777269).
22) trans-Hex-2-enoyl-CoA <=> (S)-Hydroxyhexanoyl-CoA. (S)-Hydroxyhexanoyl-CoA <=> trans-Hex-2-enoyl-CoA + H2O (R04749, EC 4.2.1.17). Catalysed by enoyl-CoA hydratase: TrAtP1_013019, TrAtP1_004563.
23) (S)-Hydroxyhexanoyl-CoA <=> 3-Oxohexanoyl-CoA. (S)-Hydroxyhexanoyl-CoA + NAD+ <=> 3-Oxohexanoyl-CoA + NADH + H+ (R04748, EC 1.1.1.35). Catalysed by 3-hydroxyacyl-CoA dehydrogenase: TrAtP1_005426.
24) 3-Oxohexanoyl-CoA <=> Butanoyl-CoA + Acetyl-CoA. Acetyl-CoA + Butanoyl-CoA <=> CoA + 3-Oxohexanoyl-CoA (R01177, EC 2.3.1.16, 2.3.1.9). Catalysed by acetyl-CoA C-acetyltransferase: TrAtP1_001649 (25776000), TrAtP1_006682 (25782498); acetyl-CoA acyltransferase 1: TrAtP1_007706, TrAtP1_008485, TrAtP1_003022.
25) Butanoyl-CoA => Crotonoyl-CoA. Butanoyl-CoA + FAD <=> FADH2 + Crotonoyl-CoA (R01175, EC 1.3.8.7). Catalysed by acyl-CoA dehydrogenase: TrAtP1_008216; short-chain 2-methylacyl-CoA dehydrogenase: TrAtP1_007386.
26) Crotonoyl-CoA <=> (S)-3-Hydroxybutanoyl-CoA. (S)-3-Hydroxybutanoyl-CoA <=> Crotonoyl-CoA + H2O (R03026, EC 4.2.1.17). Catalysed by enoyl-CoA hydratase: TrAtP1_013019, TrAtP1_004563.
27) (S)-3-Hydroxybutanoyl-CoA <=> Acetoacetyl-CoA. (S)-3-Hydroxybutanoyl-CoA + NAD+ <=> Acetoacetyl-CoA + NADH + H+ (R01975, EC 1.1.1.35). Catalysed by 3-hydroxyacyl-CoA dehydrogenase: TrAtP1_005426.
28) Acetoacetyl-CoA <=> Acetyl-CoA. 2 Acetyl-CoA <=> CoA + Acetoacetyl-CoA (R00238, EC 2.3.1.16, 2.3.1.9). Catalysed by acetyl-CoA C-acetyltransferase: TrAtP1_001649, TrAtP1_006682; acetyl-CoA acyltransferase 1: TrAtP1_007706, TrAtP1_008485, TrAtP1_003022.

Further reactions:
* Hexadecanoic acid <=> Palmitoyl-CoA. ATP + Hexadecanoic acid + CoA <=> AMP + Palmitoyl-CoA + Diphosphate (R01280, EC 6.2.1.3). Catalysed by long-chain-fatty-acid---CoA ligase: TrAtP1_005601 (25775649), TrAtP1_008895 (25776082).
* Glutaryl-CoA => Crotonoyl-CoA. Glutaryl-CoA + FAD <=> FADH2 + Crotonoyl-CoA + CO2 (R02487, EC 1.3.8.6). Catalysed by glutaryl-CoA dehydrogenase: TrAtP1_008688 (25778921).
* cis,cis-3,6-Dodecadienoyl-CoA <=> trans,cis-Lauro-2,6-dienoyl-CoA (R04756, EC 5.3.3.8). Catalysed by Delta3-Delta2-enoyl-CoA isomerase: TrAtP1_004187 (25780592), TrAtP1_012732 (25784285), TrAtP1_005238 (25784506).
* Primary alcohol <=> Aldehyde. Primary alcohol + NAD+ <=> Aldehyde + NADH + H+ (R00623, EC 1.1.1.1). Catalysed by S-(hydroxymethyl)glutathione dehydrogenase / alcohol dehydrogenase: TrAtP1_003290 (25781498); alcohol dehydrogenase, propanol-preferring: TrAtP1_003068 (25781471), TrAtP1_003731 (25781579), TrAtP1_005067 (25785342), TrAtP1_012074 (25785557).
* Aldehyde <=> Fatty acid. Aldehyde + NAD+ + H2O <=> Fatty acid + NADH + H+ (R00631, EC 1.2.1.3). Catalysed by aldehyde dehydrogenase (NAD+): TrAtP1_012050 (25775016), TrAtP1_010527 (25776280), TrAtP1_005700 (25778841), TrAtP1_004868 (25780453), TrAtP1_000002 (25780951), TrAtP1_005221 (25786584).
* Fatty acid => alpha-Hydroxy fatty acid. [Reduced NADPH---hemoprotein reductase] + Fatty acid + Oxygen <=> alpha-Hydroxy fatty acid + [Oxidized NADPH---hemoprotein reductase] + H2O (R04121, EC 1.14.14.1). Catalysed by cytochrome P450 / NADPH-cytochrome P450 reductase: TrAtP1_000080 (25784917), TrAtP1_001073 (25786439).

The pathway described above: Fatty acid degradation - Trichoderma atroviride
KEGG pathway tatv00071
Class: Metabolism > Lipid metabolism

Modules complete in this genome:
* beta-Oxidation, acyl-CoA synthesis (M00086)
* beta-Oxidation (M00087)
